Oropetium_20150105_11651 targets
Oropetium thomaeum, PlantRegMap

Method: promoter scan with the factor's binding motif, no further support

Genes with the motif in their promoter (128):
Oropetium_20150105_00310, Oropetium_20150105_00880, Oropetium_20150105_01354, Oropetium_20150105_01609, Oropetium_20150105_01643, Oropetium_20150105_02042, Oropetium_20150105_02286, Oropetium_20150105_03480, Oropetium_20150105_03851, Oropetium_20150105_04026, Oropetium_20150105_04027, Oropetium_20150105_04300, Oropetium_20150105_04418, Oropetium_20150105_04618, Oropetium_20150105_04619, Oropetium_20150105_04644, Oropetium_20150105_04645, Oropetium_20150105_04705, Oropetium_20150105_04949, Oropetium_20150105_05046, Oropetium_20150105_05053, Oropetium_20150105_05878, Oropetium_20150105_05904, Oropetium_20150105_06106, Oropetium_20150105_06750,
Oropetium_20150105_07089, Oropetium_20150105_07290, Oropetium_20150105_07516, Oropetium_20150105_07629, Oropetium_20150105_07906, Oropetium_20150105_08075, Oropetium_20150105_08414, Oropetium_20150105_08453, Oropetium_20150105_08459, Oropetium_20150105_08639, Oropetium_20150105_08796, Oropetium_20150105_08850, Oropetium_20150105_09046, Oropetium_20150105_09073, Oropetium_20150105_09182, Oropetium_20150105_09198, Oropetium_20150105_09318, Oropetium_20150105_09557, Oropetium_20150105_09849, Oropetium_20150105_10473, Oropetium_20150105_10514, Oropetium_20150105_10725, Oropetium_20150105_11007, Oropetium_20150105_11130, Oropetium_20150105_11348,
Oropetium_20150105_11589, Oropetium_20150105_11906, Oropetium_20150105_12379, Oropetium_20150105_12389, Oropetium_20150105_12993, Oropetium_20150105_13829, Oropetium_20150105_13953, Oropetium_20150105_14426, Oropetium_20150105_14600, Oropetium_20150105_14840, Oropetium_20150105_15048, Oropetium_20150105_15116, Oropetium_20150105_15444, Oropetium_20150105_15762, Oropetium_20150105_16154, Oropetium_20150105_16181, Oropetium_20150105_16267, Oropetium_20150105_16376, Oropetium_20150105_16403, Oropetium_20150105_16421, Oropetium_20150105_16444, Oropetium_20150105_16948, Oropetium_20150105_17062, Oropetium_20150105_17085, Oropetium_20150105_17421,
Oropetium_20150105_17692, Oropetium_20150105_17705, Oropetium_20150105_17793, Oropetium_20150105_18459, Oropetium_20150105_18650, Oropetium_20150105_19036, Oropetium_20150105_19045, Oropetium_20150105_19166, Oropetium_20150105_19537, Oropetium_20150105_19538, Oropetium_20150105_19656, Oropetium_20150105_19657, Oropetium_20150105_19689, Oropetium_20150105_19740, Oropetium_20150105_19916, Oropetium_20150105_19917, Oropetium_20150105_19931, Oropetium_20150105_19993, Oropetium_20150105_20195, Oropetium_20150105_20697, Oropetium_20150105_20726, Oropetium_20150105_21062, Oropetium_20150105_21224, Oropetium_20150105_21280, Oropetium_20150105_21443,
Oropetium_20150105_21494, Oropetium_20150105_21604, Oropetium_20150105_21913, Oropetium_20150105_21926, Oropetium_20150105_21993, Oropetium_20150105_22231, Oropetium_20150105_22256, Oropetium_20150105_22513, Oropetium_20150105_22523, Oropetium_20150105_23243, Oropetium_20150105_23548, Oropetium_20150105_23552, Oropetium_20150105_23645, Oropetium_20150105_24052, Oropetium_20150105_24913, Oropetium_20150105_25225, Oropetium_20150105_25411, Oropetium_20150105_25453, Oropetium_20150105_25936, Oropetium_20150105_26132, Oropetium_20150105_26505, Oropetium_20150105_26984, Oropetium_20150105_27347, Oropetium_20150105_27486, Oropetium_20150105_27862,
Oropetium_20150105_28288, Oropetium_20150105_28313, Oropetium_20150105_28358
